Mugineic acid biosynthesis

Organism: Amborella trichopoda
Source: Plant Reactome R-ATR-9025754

Inferred computationally, by protein orthology, from the curated rice pathway; names of forms and residue numbers follow that pathway's proteins.

Part of: Response to iron deficiency

Steps (the source gives no order; links and order are inferred where one step's product is used by another):

Step 1. Synthesis of SAM
L-Met + H2O + ATP → PPi + AdoMet + Pi
Takes place in: cytosol
Catalysed by: SAM-2, methionine adenosyltransferase activity (EC 2.5.1.6)
Where:
  L-Met = L-methionine zwitterion
  AdoMet = S-adenosyl-L-methionine zwitterion
Leads to: step 2

Step 2. Synthesis of nicotianamine
AdoMet → 5'-methylthioadenosine + nicotianamine
Takes place in: cytosol
Catalysed by: Homologues of NAS2, nicotianamine synthase activity (EC 2.5.1.43)
Where:
  5'-methylthioadenosine = 5'-S-methyl-5'-thioadenosine
  nicotianamine = (S,S,S)-nicotianamine
  Homologues of NAS2 = any of LOC18430237, LOC18434693

Step 3. Synthesis of DMA
3''-deamino-3''-oxonicotianamine + NADPH → 2'-deoxymugineic acid + NADP+
Takes place in: cytosol
Catalysed by: Homologues of DMAS, 3''-deamino-3''-oxonicotianamine reductase activity (EC 1.1.1.285)
Where:
  Homologues of DMAS = any of LOC18439365, LOC18439246, LOC18439245, AMTR_s00024p00112640
Leads on, in another pathway, to: DMA efflux mediated by TOM2 (in Iron uptake and transport in root vascular system); DMA efflux mediated by TOM1 (in Iron uptake and transport in root vascular system)

Genes (7): AMTR_s00024p00112640, LOC18430237, LOC18434693, LOC18439245, LOC18439246, LOC18439365, SAM-2